Nucleocytoplasmic transport - Apteryx mantelli mantelli (North Island brown kiwi)
KEGG pathway aam03013
Organism: Apteryx mantelli mantelli (North Island brown kiwi) (Eukaryotes > Animals > Birds > Palaeognathae)
The steps and any description are KEGG's general ones. This genome's genes are matched to them by orthology.
Class: Genetic Information Processing > Translation

The exchange of molecules between the nucleus and cytoplasm is mediated through nuclear pore complexes (NPCs) embedded in the nuclear envelope. The NPC is composed of highly conserved, distinct structural modules: the inner pore ring, the cytoplasmic and nuclear rings as well as the cytoplasmic filaments and the nuclear basket. Nuclear transport receptors (e.g. importins and exportins) mediate translocation of cargos through the NPC. Cargo proteins harbouring a nuclear export signal (NES) bind to exportins and Ran-GTP to form an export complex in the nucleoplasm. Nuclear export of bulk mRNA is provided by the non-karyopherin transport proteins TAP-p15 in a Ran-GTP-independent manner. Several EJC factors are known to function in mRNA export.

## Genes
- AAAS (106485573): aladin WD repeat nucleoporin [K14320]
- NUPL2 (106483540): nucleoporin like 2 [K14321]
- GLE1 (106495402): GLE1, RNA export mediator [K18723]
- 106493425: ATP-dependent RNA helicase DDX19A [K18655; EC 5.6.2.7]
- RAE1 (106491758): ribonucleic acid export 1 [K14298]
- NUP98 (106494277): nucleoporin 98 [K14297]
- NUP214 (106490322): nucleoporin 214 [K14317]
- NUP88 (106497324): nucleoporin 88 [K14318]
- RANGAP1 (106488888): Ran GTPase activating protein 1 [K14319]
- UBE2I (106486132): ubiquitin conjugating enzyme E2 I [K10577]
- SUMO2 (106485680): small ubiquitin-like modifier 2 [K12160]
- 106485611: small ubiquitin-related modifier 3 [K12160]
- SUMO1 (106492399): small ubiquitin-like modifier 1 [K12160]
- NUP85 (106485671): nucleoporin 85 [K14304]
- SEC13 (106494638): SEC13 homolog, nuclear pore and COPII coat complex component [K14004]
- NUP107 (106488801): nucleoporin 107 [K14301]
- NUP133 (106487318): nucleoporin 133 [K14300]
- SEH1L (106482091): SEH1 like nucleoporin [K14299]
- NUP43 (106496899): nucleoporin 43 [K14305]
- NUP37 (106488921): nucleoporin 37 [K14302]
- AHCTF1 (106485486): AT-hook containing transcription factor 1 [K25129]
- NUP62CL (106498556): nucleoporin 62 C-terminal like [K14306]
- NUP58 (106500402): nucleoporin 58 [K14307]
- NUP54 (106492021): nucleoporin 54 [K14308]
- NUP205 (106488780): nucleoporin 205 [K14310]
- NUP188 (106490294): nucleoporin 188 [K14311]
- NUP155 (106499544): nucleoporin 155 [K14312]
- NUP93 (106490066): nucleoporin 93 [K14309]
- NUP35 (106499144): nucleoporin 35 [K14313]
- NDC1 (106497639): NDC1 transmembrane nucleoporin [K14315]
- NUP210 (106488503): nucleoporin 210 [K14314]
- NUP210L (106484279): nucleoporin 210 like [K14314]
- POM121 (106496113): POM121 transmembrane nucleoporin [K14316]
- TMEM33 (106490180): transmembrane protein 33 [K20724]
- TPR (106486022): translocated promoter region, nuclear basket protein [K09291]
- NUP50 (106488774): nucleoporin 50 [K14295]
- NUP153 (106500389): nucleoporin 153 [K14296]
- KPNA1 (106497209): karyopherin subunit alpha 1 [K23940]
- KPNA2 (106493155): karyopherin subunit alpha 2 [K15043]
- KPNA7 (106500076): karyopherin subunit alpha 7 [K15043]
- KPNA3 (106489205): karyopherin subunit alpha 3 [K23583]
- KPNA4 (106495104): karyopherin subunit alpha 4 [K23583]
- KPNA6 (106493330): karyopherin subunit alpha 6 [K15042]
- KPNA5 (106498004): karyopherin subunit alpha 5 [K15042]
- KPNB1 (106497298): karyopherin subunit beta 1 [K14293]
- TNPO3 (106491575): transportin 3 [K15436]
- IPO5 (106491663): importin 5 [K20222]
- IPO7 (106497106): importin 7 [K20223]
- IPO8 (106488757): importin 8 [K18755]
- IPO9 (106500248): importin 9 [K20224]
- IPO13 (106484927): importin 13 [K25202]
- SNUPN (106496361): snurportin 1 [K13151]
- XPO1 (106490553): exportin 1 [K14290]
- CSE1L (106487641): chromosome segregation 1 like [K18423]
- XPOT (106488754): exportin for tRNA [K14288]
- XPO4 (106500466): exportin 4 [K25203]
- XPO5 (106485430): exportin 5 [K14289]
- XPO6 (106500021): exportin 6 [K25204]
- XPO7 (106495318): exportin 7 [K18460]
- RANBP17 (106488049): RAN binding protein 17 [K24115]
- RAN (106489909): RAN, member RAS oncogene family [K07936]
- EEF1A2 (106482530): eukaryotic translation elongation factor 1 alpha 2 [K03231]
- EEF1A1 (106492499): eukaryotic translation elongation factor 1 alpha 1 [K03231]
- PHAX (106491119): phosphorylated adaptor for RNA export [K14291]
- NCBP1 (106486925): nuclear cap binding protein subunit 1 [K12882]
- 106482742: nuclear cap-binding protein subunit 1-like [K12882]
- NCBP2 (106485824): nuclear cap binding protein subunit 2 [K12883]
- 106487859: nuclear cap-binding protein subunit 2 [K12883]
- NMD3 (106495110): NMD3 ribosome export adaptor [K07562]
- RBM8A (106484217): RNA binding motif protein 8A [K12876]
- MAGOH (106491070): mago homolog, exon junction complex core component [K12877]
- 106486423: protein CASC3-like [K14323]
- 106486424: protein CASC3-like [K14323]
- EIF4A3 (106494918): eukaryotic translation initiation factor 4A3 [K13025; EC 5.6.2.7]
- SAP18 (106500414): Sin3A associated protein 18 [K14324]
- RNPS1 (106482367): RNA binding protein with serine rich domain 1 [K14325]
- PNN (106483039): pinin, desmosome associated protein [K13114]
- ALYREF (106487100): Aly/REF export factor [K12881]
- UPF1 (106496801): UPF1, RNA helicase and ATPase [K14326; EC 5.6.2.5, 5.6.2.3]
- UPF2 (106485396): UPF2 regulator of nonsense transcripts homolog (yeast) [K14327]
- UPF3B (106487584): UPF3 regulator of nonsense transcripts homolog B (yeast) [K14328]
- UPF3A (106493943): UPF3 regulator of nonsense transcripts homolog A (yeast) [K14328]
- NXF1 (106491461): nuclear RNA export factor 1 [K14284]
- NXT2 (106482660): nuclear transport factor 2 like export factor 2 [K14285]
- SRRM1 (106493322): serine and arginine repetitive matrix 1 [K13171]
- THOC1 (106484722): THO complex 1 [K12878]
- THOC2 (106487539): THO complex 2 [K12879]
- 106485346: THO complex subunit 5 homolog [K13174]
- THOC7 (106487291): THO complex 7 [K13176]
- 106485295: uncharacterized LOC106485295 [K12880]
- THOC3 (106484331): THO complex 3 [K12880]
